DNA replication - Phaeobacter sp. G2
KEGG pathway phae03030
Organism: Phaeobacter sp. G2 (Prokaryotes > Bacteria > Alphaproteobacteria > Phaeobacter)
Projected from a reference pathway through KEGG orthologs, so not all of it need apply to this organism.
Class: Genetic Information Processing > Replication and repair

A complex network of interacting proteins and enzymes is required for DNA replication. Generally, DNA replication follows a multistep enzymatic pathway. At the DNA replication fork, a DNA helicase (DnaB or MCM complex) precedes the DNA synthetic machinery and unwinds the duplex parental DNA in cooperation with the SSB or RPA. On the leading strand, replication occurs continuously in a 5 to 3 direction, whereas on the lagging strand, DNA replication occurs discontinuously by synthesis and joining of short Okazaki fragments. In prokaryotes, the leading strand replication apparatus consists of a DNA polymerase (pol III core), a sliding clamp (beta), and a clamp loader (gamma delta complex). The DNA primase (DnaG) is needed to form RNA primers. Normally, during replication of the lagging-strand DNA template, an RNA primer is removed either by an RNase H or by the 5 to 3 exonuclease activity of DNA pol I, and the DNA ligase joins the Okazaki fragments. In eukaryotes, three DNA polymerases (alpha, delta, and epsilon) have been identified. DNA primase forms a permanent complex with DNA polymerase alpha. PCNA and RFC function as a clamp and a clamp loader. FEN 1 and RNase H1 remove the RNA from the Okazaki fragments and DNA ligase I joins the DNA.

Genes
* dnaQ (N1037_00890): (GenBank) DNA polymerase III subunit epsilon [K02342; EC 2.7.7.7]
* N1037_01345: 3'-5' exonuclease [K02342; EC 2.7.7.7]
* N1037_10600: 3'-5' exonuclease [K02342; EC 2.7.7.7]
* dnaE (N1037_07460): (GenBank) DNA polymerase III subunit alpha [K02337; EC 2.7.7.7]
* N1037_03605: DNA polymerase III subunit gamma/tau [K02343; EC 2.7.7.7]
* N1037_16735: DNA polymerase III subunit delta' [K02341; EC 2.7.7.7]
* N1037_01460: DNA polymerase III subunit delta [K02340; EC 2.7.7.7]
* N1037_13690: DNA polymerase III subunit chi [K02339; EC 2.7.7.7]
* dnaN (N1037_19680): (GenBank) DNA polymerase III subunit beta [K02338; EC 2.7.7.7]
* N1037_09625: replicative DNA helicase [K02314; EC 5.6.2.3]
* dnaG (N1037_08115): (GenBank) DNA primase [K02316; EC 2.7.7.101]
* N1037_11015: single-stranded DNA-binding protein [K03111]
* rnhA (N1037_02975): (GenBank) ribonuclease HI [K03469; EC 3.1.26.4]
* N1037_16850: ribonuclease HI [K03469; EC 3.1.26.4]
* N1037_01380: ribonuclease HII [K03470; EC 3.1.26.4]
* polA (N1037_02005): (GenBank) DNA polymerase I [K02335; EC 2.7.7.7]
* ligA (N1037_11145): (GenBank) NAD-dependent DNA ligase LigA [K01972; EC 6.5.1.2]
